Organism: Tenacibaculum singaporense. Proteins placed by automatic annotation (unreviewed entries).

Member: beta-ketoacyl-[acyl-carrier-protein] synthase III (EC 2.3.1.180). Genes: fabH (D6T69_00795, A0A3Q8RKX5), fabH (D6T69_07585, A0A3S8R6I0)
  malonyl-[ACP] + acetyl-CoA + H(+) = 3-oxobutanoyl-[ACP] + CO2 + CoA [RHEA:12080]
Member: 3-oxoacyl-[acyl-carrier-protein] reductase (EC 1.1.1.100). Genes: fabG (D6T69_09580, A0A3Q8RQW8)
  a (3R)-hydroxyacyl-[ACP] + NADP(+) = a 3-oxoacyl-[ACP] + NADPH + H(+) [RHEA:17397]
Member: beta-ketoacyl-[acyl-carrier-protein] synthase I (EC 2.3.1.41); beta-ketoacyl-[acyl-carrier-protein] synthase II (EC 2.3.1.179). Genes: fabF (D6T69_03810, A0A3Q8RQH4)
  a fatty acyl-[ACP] + malonyl-[ACP] + H(+) = a 3-oxoacyl-[ACP] + holo-[ACP] + CO2 [RHEA:22836]
  (9Z)-hexadecenoyl-[ACP] + malonyl-[ACP] + H(+) = 3-oxo-(11Z)-octadecenoyl-[ACP] + holo-[ACP] + CO2 [RHEA:55040]
Other members. Genes: acpP (D6T69_03805, A0A3Q8RLR4), accB (D6T69_00800, A0A3S8R2R7)

Pathway: fatty acid biosynthesis (lipid metabolism) in Tenacibaculum singaporense.
